# Carbohydrate metabolism > sucrose metabolism > biosynthesis > cytosolic fructose-bisphosphate aldolase

Organism: Oryza sativa ssp. japonica
Source: MapMan bin assignment (PLAZA 5.0)

Genes assigned to this bin (5):
FBA1, LOC107277365, LOC4325027, LOC4341496, LOC4344545

Identifier: 3.1.2.2
Parent bin: Carbohydrate metabolism > sucrose metabolism > biosynthesis
